A KEGG organism pathway
Organism: Rhinolophus hipposideros (lesser horseshoe bat) (Eukaryotes > Animals > Mammals > Chiroptera)
Derived from the reference map by orthology, which does not show that the pathway is active here.
Only part of this genome's gene assignments is listed here.

[Reactions]
Capecitabine (JAN/USP/INN) => 5'-Deoxy-5-fluorocytidine. Capecitabine + H2O <=> 5'-Deoxy-5-fluorocytidine + 1-Pentanol + CO2 (R08220, EC 3.1.1.1). Catalysed by carboxylesterase 1: CES1 (308490543).
5'-Deoxy-5-fluorocytidine => Doxifluridine (JP19/INN). 5'-Deoxy-5-fluorocytidine + H2O <=> 5'-Deoxy-5-fluorouridine + Ammonia (R08221, EC 3.5.4.5). Catalysed by cytidine deaminase: CDA (308501365).
alpha-Fluoro-beta-ureidopropionic acid => alpha-Fluoro-beta-alanine. alpha-Fluoro-beta-ureidopropionic acid + H2O <=> alpha-Fluoro-beta-alanine + CO2 + Ammonia (R08228, EC 3.5.1.6). Catalysed by beta-ureidopropionase: UPB1 (308492668).
Fluorouracil (JP19/USP/INN) <=> 5-Fluorouridine. 5-FU + alpha-D-Ribose 1-phosphate <=> 5-Fluorouridine + Orthophosphate (R08229, EC 2.4.2.3). Catalysed by uridine phosphorylase: UPP2 (308499328).
5-Fluorouridine => 5-Fluorouridine monophosphate. 5-Fluorouridine + ATP <=> 5-Fluorouridine monophosphate + ADP (R08232, EC 2.7.1.48). Catalysed by uridine kinase: UCK2 (308487000), UCKL1 (308490825), UCK1 (308505437).
5-Fluorouridine monophosphate => 5-Fluorouridine diphosphate. ATP + 5-Fluorouridine monophosphate <=> ADP + 5-Fluorouridine diphosphate (R11891, EC 2.7.4.14). Catalysed by UMP-CMP kinase: CMPK1 (308501015).
5-Fluorouridine diphosphate => 5-Fluorodeoxyuridine diphosphate. 5-Fluorodeoxyuridine diphosphate + Thioredoxin disulfide + H2O <=> 5-Fluorouridine diphosphate + Thioredoxin (R11893, EC 1.17.4.1). Catalysed by ribonucleoside-diphosphate reductase subunit M2: RRM2 (308506277), RRM2B (308506732).
5-Fluorodeoxyuridine monophosphate => 5-Fluorodeoxyuridine diphosphate. ATP + 5-Fluorodeoxyuridine monophosphate <=> ADP + 5-Fluorodeoxyuridine diphosphate (R11892, EC 2.7.4.14). Catalysed by UMP-CMP kinase: CMPK1.
Floxuridine (USP/INN) => 5-Fluorodeoxyuridine monophosphate. 5-Fluorodeoxyuridine + ATP <=> 5-Fluorodeoxyuridine monophosphate + ADP (R08233, EC 2.7.1.21). Catalysed by thymidine kinase: TK1 (308488047), TK2 (308489533).
Mercaptopurine (INN) => 6-Thiourate. 6-Mercaptopurine + 2 H2O + 2 Oxygen <=> 6-Thiourate + 2 Hydrogen peroxide (R08235, EC 1.17.3.2). Catalysed by xanthine dehydrogenase/oxidase: XDH (308505579).
Mercaptopurine (INN) => 6-Methylmercaptopurine. 6-Mercaptopurine + S-Adenosyl-L-methionine <=> 6-Methylmercaptopurine + S-Adenosyl-L-homocysteine (R08236, EC 2.1.1.67). Catalysed by thiopurine S-methyltransferase: TPMT (308501260).
6-Methylmercaptopurine => 6-Methylthiopurine 5'-monophosphate ribonucleotide. 6-Methylmercaptopurine + 5-Phospho-alpha-D-ribose 1-diphosphate <=> 6-Methylthiopurine 5'-monophosphate ribonucleotide + Diphosphate (R08238, EC 2.4.2.8). Catalysed by hypoxanthine phosphoribosyltransferase: HPRT1 (308495575).
Mercaptopurine (INN) => 6-Thioinosine-5'-monophosphate. 6-Mercaptopurine + 5-Phospho-alpha-D-ribose 1-diphosphate <=> 6-Thioinosine-5'-monophosphate + Diphosphate (R08237, EC 2.4.2.8). Catalysed by hypoxanthine phosphoribosyltransferase: HPRT1.
6-Thioinosine-5'-monophosphate => 6-Methylthiopurine 5'-monophosphate ribonucleotide. 6-Thioinosine-5'-monophosphate + S-Adenosyl-L-methionine <=> 6-Methylthiopurine 5'-monophosphate ribonucleotide + S-Adenosyl-L-homocysteine (R08239, EC 2.1.1.67). Catalysed by thiopurine S-methyltransferase: TPMT.
6-Thioxanthine 5'-monophosphate => 6-Thioguanosine monophosphate. 6-Thioxanthine 5'-monophosphate + ATP + L-Glutamine + H2O <=> 6-Thioguanosine monophosphate + AMP + Diphosphate + L-Glutamate (R08244, EC 6.3.5.2). Catalysed by GMP synthase (glutamine-hydrolysing): GMPS (308504788).
6-Thioguanosine monophosphate => 6-Methylthioguanosine monophosphate. 6-Thioguanosine monophosphate + S-Adenosyl-L-methionine <=> 6-Methylthioguanosine monophosphate + S-Adenosyl-L-homocysteine (R08246, EC 2.1.1.67). Catalysed by thiopurine S-methyltransferase: TPMT.
Tioguanine (INN) => 6-Thioguanosine monophosphate. Thioguanine + 5-Phospho-alpha-D-ribose 1-diphosphate <=> 6-Thioguanosine monophosphate + Diphosphate (R08245, EC 2.4.2.8). Catalysed by hypoxanthine phosphoribosyltransferase: HPRT1.
Isoniazid (JP19/USP/INN) => N-Acetylisoniazid. Acetyl-CoA + Isoniazid <=> CoA + N-Acetylisoniazid (R08248, EC 2.3.1.5). Catalysed by arylamine N-acetyltransferase: LOC308496756 (308496756).
N-Acetylisoniazid => Isonicotinic acid + Acetylhydrazine. N-Acetylisoniazid + H2O <=> Acetylhydrazine + Isonicotinic acid (R08249, EC 3.1.1.1). Catalysed by carboxylesterase 1: CES1.
Acetylhydrazine => N,N'-Diacetylhydrazine. Acetyl-CoA + Acetylhydrazine <=> CoA + N,N'-Diacetylhydrazine (R08250, EC 2.3.1.5). Catalysed by arylamine N-acetyltransferase: LOC308496756.
Hydrazine => Acetylhydrazine. Acetyl-CoA + Hydrazine <=> CoA + Acetylhydrazine (R11902, EC 2.3.1.5). Catalysed by arylamine N-acetyltransferase: LOC308496756.
Isoniazid (JP19/USP/INN) => Hydrazine + Isonicotinic acid. Isoniazid + H2O <=> Isonicotinic acid + Hydrazine (R08251, EC 3.1.1.1). Catalysed by carboxylesterase 1: CES1.
Irinotecan (INN) => SN-38. Irinotecan + H2O <=> SN-38 + 1,4'-Bipiperidine-1'-carboxylic acid (R08255, EC 3.1.1.1). Catalysed by carboxylesterase 1: CES1.
NPC => SN-38. NPC + H2O <=> SN-38 + 4-Amino-1-piperidinecarboxylic acid (R08258, EC 3.1.1.1). Catalysed by carboxylesterase 1: CES1.

Name of this pathway: Drug metabolism - other enzymes - Rhinolophus hipposideros (lesser horseshoe bat)
KEGG pathway rhii00983
Class: Metabolism > Xenobiotics biodegradation and metabolism
